A KEGG organism pathway
Organism: Desulfuromonas versatilis (Prokaryotes > Bacteria > Thermodesulfobacteriota > Desulfuromonas)
Projected from a reference pathway through KEGG orthologs, so not all of it need apply to this organism.

## Genes
  DESUT3_03680: 30S ribosomal protein S1 [K02945]
  rpsA (DESUT3_24890): 30S ribosomal protein S1 [K02945]
  rpsB (DESUT3_25370): 30S ribosomal protein S2 [K02967]
  rpsC (DESUT3_11170): 30S ribosomal protein S3 [K02982]
  rpsD (DESUT3_11360): 30S ribosomal protein S4 [K02986]
  rpsE (DESUT3_11280): 30S ribosomal protein S5 [K02988]
  DESUT3_29870: hypothetical protein [K02990]
  rpsG (DESUT3_11070): 30S ribosomal protein S7 [K02992]
  rpsH (DESUT3_11250): 30S ribosomal protein S8 [K02994]
  rpsI (DESUT3_25110): 30S ribosomal protein S9 [K02996]
  rpsJ (DESUT3_11100): 30S ribosomal protein S10 [K02946]
  rpsK (DESUT3_11350): 30S ribosomal protein S11 [K02948]
  rpsL (DESUT3_11060): 30S ribosomal protein S12 [K02950]
  rpsM (DESUT3_11340): 30S ribosomal protein S13 [K02952]
  rpsZ (DESUT3_11240): 30S ribosomal protein S14 type Z [K02954]
  rpsO (DESUT3_19010): 30S ribosomal protein S15 [K02956]
  rpsP (DESUT3_10090): 30S ribosomal protein S16 [K02959]
  rpsQ (DESUT3_11200): 30S ribosomal protein S17 [K02961]
  DESUT3_29860: hypothetical protein [K02963]
  rpsS (DESUT3_11150): 30S ribosomal protein S19 [K02965]
  rpsT (DESUT3_21800): 30S ribosomal protein S20 [K02968]
  DESUT3_09810: hypothetical protein [K02970]
  rplA (DESUT3_11010): 50S ribosomal protein L1 [K02863]
  rplB (DESUT3_11140): 50S ribosomal protein L2 [K02886]
  rplC (DESUT3_11110): 50S ribosomal protein L3 [K02906]
  rplD (DESUT3_11120): 50S ribosomal protein L4 [K02926]
  rplE (DESUT3_11230): 50S ribosomal protein L5 [K02931]
  rplF (DESUT3_11260): 50S ribosomal protein L6 [K02933]
  rplL (DESUT3_11030): 50S ribosomal protein L7/L12 [K02935]
  rplI (DESUT3_29840): 50S ribosomal protein L9 [K02939]
  rplJ (DESUT3_11020): 50S ribosomal protein L10 [K02864]
  rplK (DESUT3_11000): 50S ribosomal protein L11 [K02867]
  rplM (DESUT3_25120): 50S ribosomal protein L13 [K02871]
  rplN (DESUT3_11210): 50S ribosomal protein L14 [K02874]
  rplO (DESUT3_11300): 50S ribosomal protein L15 [K02876]
  rplP (DESUT3_11180): 50S ribosomal protein L16 [K02878]
  DESUT3_11380: hypothetical protein [K02879]
  rplR (DESUT3_11270): 50S ribosomal protein L18 [K02881]
  rplS (DESUT3_10140): 50S ribosomal protein L19 [K02884]
  rplT (DESUT3_21740): 50S ribosomal protein L20 [K02887]
  rplU (DESUT3_06720): 50S ribosomal protein L21 [K02888]
  rplV (DESUT3_11160): 50S ribosomal protein L22 [K02890]
  rplW (DESUT3_11130): 50S ribosomal protein L23 [K02892]
  rplX (DESUT3_11220): 50S ribosomal protein L24 [K02895]
  rplY (DESUT3_29910): 50S ribosomal protein L25 [K02897]
  rpmA (DESUT3_06710): 50S ribosomal protein L27 [K02899]
  rpmB (DESUT3_22400): 50S ribosomal protein L28 [K02902]
  rpmC (DESUT3_11190): 50S ribosomal protein L29 [K02904]
  rpmD (DESUT3_11290): 50S ribosomal protein L30 [K02907]
  rpmE (DESUT3_35780): 50S ribosomal protein L31 [K02909]
  rpmF (DESUT3_18220): 50S ribosomal protein L32 [K02911]
  rpmG (DESUT3_10970): 50S ribosomal protein L33 [K02913]
  rpmI (DESUT3_21750): 50S ribosomal protein L35 [K02916]
  DESUT3_r00050: 16S ribosomal RNA [K01977]
  DESUT3_r00030: 23S ribosomal RNA [K01980]
  DESUT3_r00040: 5S ribosomal RNA [K01985]

This pathway is Ribosome - Desulfuromonas versatilis.
KEGG pathway dve03010
Class: Genetic Information Processing > Translation
